Organism: Roseicyclus elongatus DSM 19469. Proteins placed by automatic annotation (unreviewed entries).

Sub-pathway: pyridoxal 5'-phosphate from pyridoxine 5'-phosphate
Step 1 of 1: pyridoxal 5'-phosphate synthase (EC 1.4.3.5). Genes: pdxH (roselon_02680, W8S476)
  pyridoxine 5'-phosphate + O2 = pyridoxal 5'-phosphate + H2O2 [RHEA:15149]
  pyridoxamine 5'-phosphate + O2 + H2O = pyridoxal 5'-phosphate + H2O2 + NH4(+) [RHEA:15817]

Pathway: pyridoxal 5'-phosphate salvage (cofactor metabolism) in Roseicyclus elongatus DSM 19469.
